Organism: Cyanidioschyzon merolae
Source: MapMan bin assignment (Mercator4 X4, Ensembl Plants 39)

Genes assigned to this bin (1):
- rps14 (30S ribosomal protein S14)

MapMan bin: Protein biosynthesis > organelle translation machineries > plastidial ribosome > small subunit proteome > psRPS14 component
Identifier: 17.6.2.2.14
Parent bin: Protein biosynthesis > organelle translation machineries > plastidial ribosome > small subunit proteome
